Organism: Phormidesmis priestleyi ULC007. Proteins placed by automatic annotation (unreviewed entries).

Sub-pathway: (S)-dihydroorotate from bicarbonate
Step 1 of 3: carbamoyl-phosphate synthase (glutamine-hydrolyzing) (EC 6.3.5.5); glutaminase (EC 3.5.1.2). Genes: carA (C7B65_21335, A0A2T1D7U1)
  hydrogencarbonate + L-glutamine + 2 ATP + H2O = carbamoyl phosphate + L-glutamate + 2 ADP + phosphate + 2 H(+) [RHEA:18633]
  L-glutamine + H2O = L-glutamate + NH4(+) [RHEA:15889]
Step 1 of 3: carbamoyl-phosphate synthase (glutamine-hydrolyzing) (EC 6.3.5.5); carbamoyl-phosphate synthase (ammonia) (EC 6.3.4.16). Genes: carB (C7B65_09515, A0A2T1DHB5)
  hydrogencarbonate + L-glutamine + 2 ATP + H2O = carbamoyl phosphate + L-glutamate + 2 ADP + phosphate + 2 H(+) [RHEA:18633]
  hydrogencarbonate + NH4(+) + 2 ATP = carbamoyl phosphate + 2 ADP + phosphate + 2 H(+) [RHEA:18029]
Step 2 of 3: aspartate carbamoyltransferase (EC 2.1.3.2). Genes: pyrB (C7B65_20240, A0A2T1D8S2)
  carbamoyl phosphate + L-aspartate = N-carbamoyl-L-aspartate + phosphate + H(+) [RHEA:20013]

Sub-pathway: orotate from (S)-dihydroorotate (quinone route)
Step 1 of 1: dihydroorotate dehydrogenase (quinone) (EC 1.3.5.2). Genes: pyrD (C7B65_17200, A0A2T1DBM8)
  (S)-dihydroorotate + a quinone = orotate + a quinol [RHEA:30187]

Sub-pathway: UMP from orotate
Step 1 of 2: orotate phosphoribosyltransferase (EC 2.4.2.10). Genes: pyrE (C7B65_18355, A0A2T1DAQ7)
  orotidine 5'-phosphate + diphosphate = orotate + 5-phospho-alpha-D-ribose 1-diphosphate [RHEA:10380]
Step 2 of 2: orotidine-5'-phosphate decarboxylase (EC 4.1.1.23). Genes: pyrF (C7B65_13870, A0A2T1DEG6)
  orotidine 5'-phosphate + H(+) = UMP + CO2 [RHEA:11596]

Not placed at a step:
Other members. Genes: C7B65_19925 (A0A2T1D8Y7)

Pathway: UMP biosynthesis via de novo pathway (pyrimidine metabolism) in Phormidesmis priestleyi ULC007.
